# Tryptophan metabolism - Cetobacterium somerae
KEGG pathway csom00380
Organism: Cetobacterium somerae (Prokaryotes > Bacteria > Fusobacteriota > Cetobacterium)
Genes are placed on KEGG's reference pathway by orthology. The organism may not use every step.
Class: Metabolism > Amino acid metabolism

Reactions
L-Tryptophan => Indole. L-Tryptophan + H2O <=> Indole + Pyruvate + Ammonia (R00673, EC 4.1.99.1). Catalysed by tryptophanase: MKD34_13485.
Indole-3-acetaldehyde => Indole-3-acetate. Indole-3-acetaldehyde + NAD+ + H2O <=> Indole-3-acetate + NADH + H+ (R02678, EC 1.2.1.3). Catalysed by aldehyde dehydrogenase (NAD+): MKD34_10205.
Acetoacetyl-CoA => Acetyl-CoA. 2 Acetyl-CoA <=> CoA + Acetoacetyl-CoA (R00238, EC 2.3.1.9). Catalysed by acetyl-CoA C-acetyltransferase: MKD34_03740.
5-Hydroxyindoleacetaldehyde => 5-Hydroxyindoleacetate. 5-Hydroxyindoleacetaldehyde + NAD+ + H2O <=> 5-Hydroxyindoleacetate + H+ + NADH (R04903, EC 1.2.1.3). Catalysed by aldehyde dehydrogenase (NAD+): MKD34_10205.
